Putative Transporters in Brachymonas chironomi DSM 19884
Subsystem of EMBL GEMs Brachymonas chironomi DSM 19884, a genome-scale metabolic model of Brachymonas chironomi DSM 19884. It holds 3 reactions and 1 gene.
The model file names no subsystems; reactions are grouped by the subsystem or pathway that their identifiers have in BiGG, VMH, KEGG or MetaCyc, so a group may be only a fragment of its pathway.

reaction | equation | compartment | EC | gene rule | PMID
CYNTt2: Cyanate transport via proton symport | Cyanate [extracellular space] + H+ [extracellular space] => Cyanate [cytosol] + H+ [cytosol] | several | - | - | -
HCINNMt2r: 3-hydroxycinnamic acid transport via proton symport, reversible | 3-hydroxycinnamic acid [extracellular space] + H+ [extracellular space] <=> 3-hydroxycinnamic acid [cytosol] + H+ [cytosol] | several | - | WP_018714891.1 | -
HPPPNt2r: 3-(3-hydroxyphenyl)propionate transport via proton symport, reversible | 3-(3-hydroxy-phenyl)propionate [extracellular space] + H+ [extracellular space] <=> 3-(3-hydroxy-phenyl)propionate [cytosol] + H+ [cytosol] | several | - | WP_018714891.1 | -